# Galactose metabolism - Enterococcus raffinosus
KEGG pathway eraf00052
Organism: Enterococcus raffinosus (Prokaryotes > Bacteria > Bacilli > Enterococcus)
The steps and any description are KEGG's general ones. This genome's genes are matched to them by orthology.
Class: Metabolism > Carbohydrate metabolism

## Galactose degradation, Leloir pathway, galactose => alpha-D-glucose-1P (module M00632, complete in this genome)
1. D-Galactose <=> alpha-D-Galactose (R10619, EC 5.1.3.3). Catalysed by aldose 1-epimerase: J9537_20120.
2. alpha-D-Galactose => alpha-D-Galactose 1-phosphate. ATP + alpha-D-Galactose <=> ADP + alpha-D-Galactose 1-phosphate (R01092, EC 2.7.1.6). Catalysed by galactokinase: J9537_20115.
3. alpha-D-Galactose 1-phosphate + UDP-glucose <=> UDP-alpha-D-galactose + D-Glucose 1-phosphate. UDP-glucose + alpha-D-Galactose 1-phosphate <=> D-Glucose 1-phosphate + UDP-alpha-D-galactose (R00955, EC 2.7.7.12). Catalysed by UDPglucose--hexose-1-phosphate uridylyltransferase: galT (J9537_09595).
4. UDP-alpha-D-galactose <=> UDP-glucose. UDP-glucose <=> UDP-alpha-D-galactose (R00291, EC 5.1.3.2). Catalysed by UDP-glucose 4-epimerase: galE (J9537_09600), J9537_10030, galE (J9537_16825).

## Further reactions
  UDP-alpha-D-galactose <=> UDP-alpha-D-galactofuranose (R00505, EC 5.4.99.9). Catalysed by UDP-galactopyranose mutase: glf (J9537_16535).
  D-Tagatose 6-phosphate <=> D-Tagatose 1,6-bisphosphate. D-Tagatose 6-phosphate + ATP <=> D-Tagatose 1,6-bisphosphate + ADP (R03236, EC 2.7.1.11, 2.7.1.144). Catalysed by 6-phosphofructokinase 1: pfkA (J9537_08795); tagatose 6-phosphate kinase: J9537_03150, J9537_04415, lacC (J9537_15880), J9537_16025.
  D-Tagatose 1,6-bisphosphate <=> Glycerone phosphate + D-Glyceraldehyde 3-phosphate (R01069, EC 4.1.2.40). Catalysed by tagatose 1,6-diphosphate aldolase: lacD (J9537_03145), lacD (J9537_04410), J9537_08915, lacD (J9537_14470), lacD (J9537_15875); tagatose 1,6-diphosphate aldolase GatY/KbaY: J9537_18265.
  D-Tagatose 6-phosphate <=> D-Tagatose 1,6-bisphosphate. CTP + D-Tagatose 6-phosphate <=> CDP + D-Tagatose 1,6-bisphosphate (R03237, EC 2.7.1.11). Catalysed by 6-phosphofructokinase 1: pfkA.
  D-Tagatose 6-phosphate <=> D-Tagatose 1,6-bisphosphate. UTP + D-Tagatose 6-phosphate <=> UDP + D-Tagatose 1,6-bisphosphate (R03238, EC 2.7.1.11). Catalysed by 6-phosphofructokinase 1: pfkA.
  D-Tagatose 6-phosphate <=> D-Tagatose 1,6-bisphosphate. ITP + D-Tagatose 6-phosphate <=> IDP + D-Tagatose 1,6-bisphosphate (R03239, EC 2.7.1.11). Catalysed by 6-phosphofructokinase 1: pfkA.
  Galactitol => Galactitol 1-phosphate. Galactitol + Protein N(pi)-phospho-L-histidine <=> Galactitol 1-phosphate + Protein histidine (R05570, EC 2.7.1.200). Catalysed by galactitol PTS system EIIA component: J9537_00145, J9537_00170, J9537_00380, J9537_00420, J9537_01750, J9537_16015, J9537_17310; galactitol PTS system EIIB component: J9537_00150, J9537_00175, J9537_00385, J9537_00430, J9537_00440, J9537_01755, J9537_16010, J9537_17305; galactitol PTS system EIIC component: J9537_00155, J9537_00180, J9537_00390, J9537_00425, J9537_01740, J9537_16005, J9537_17300.
  Lactose => alpha-D-Glucose + D-Galactose. Lactose + H2O <=> alpha-D-Glucose + D-Galactose (R01678, EC 3.2.1.23). Catalysed by beta-galactosidase: J9537_18725; evolved beta-galactosidase subunit alpha: ebgA (J9537_16970).
  alpha-D-Glucose <=> alpha-D-Glucose 6-phosphate. ATP + alpha-D-Glucose <=> ADP + alpha-D-Glucose 6-phosphate (R01786, EC 2.7.1.2). Catalysed by glucokinase: J9537_09625, J9537_16260.
  Lactose => Lactose 6'-phosphate. Protein N(pi)-phospho-L-histidine + Lactose <=> Protein histidine + Lactose 6'-phosphate (R04393, EC 2.7.1.207). Catalysed by lactose PTS system EIIA component: J9537_15905, J9537_15920; lactose PTS system EIICB component: J9537_15900, J9537_15915.
  Lactose 6'-phosphate => D-Galactose 6-phosphate. Lactose 6'-phosphate + H2O <=> beta-D-Glucose + D-Galactose 6-phosphate (R03256, EC 3.2.1.85). Catalysed by 6-phospho-beta-galactosidase: lacG (J9537_15895), lacG (J9537_15925).
  D-Galactose 6-phosphate <=> D-Tagatose 6-phosphate (R03240, EC 5.3.1.26). Catalysed by galactose-6-phosphate isomerase: lacB (J9537_15885), lacA (J9537_15890).
  Galactan => D-Galactose. Galactan + H2O <=> D-Galactose + Galactan (R01105, EC 3.2.1.23). Catalysed by beta-galactosidase: J9537_18725; beta-galactosidase: J9537_03160.
  alpha-D-Galactosyl-(1->3)-1D-myo-inositol <=> D-Galactose + myo-Inositol. alpha-D-Galactosyl-(1->3)-1D-myo-inositol + H2O <=> myo-Inositol + D-Galactose (R01194, EC 3.2.1.22). Catalysed by alpha-galactosidase: J9537_15415, J9537_19600.
  Raffinose => Sucrose. Raffinose + H2O <=> D-Galactose + Sucrose (R01103, EC 3.2.1.22). Catalysed by alpha-galactosidase: J9537_15415, J9537_19600.
  Sucrose => D-Glucose + D-Fructose. Sucrose + H2O <=> D-Fructose + D-Glucose (R00801, EC 3.2.1.20, 3.2.1.26). Catalysed by alpha-glucosidase: J9537_01860, J9537_06825, J9537_16085; beta-fructofuranosidase: J9537_15430.
  Raffinose => Melibiose. Raffinose + H2O <=> Melibiose + D-Fructose (R02410, EC 3.2.1.26). Catalysed by beta-fructofuranosidase: J9537_15430.
  Melibiose => D-Galactose + D-Glucose. Melibiose + H2O <=> D-Galactose + D-Glucose (R01101, EC 3.2.1.22). Catalysed by alpha-galactosidase: J9537_15415, J9537_19600.
  Stachyose => D-Galactose + Raffinose. Stachyose + H2O <=> Raffinose + D-Galactose (R03634, EC 3.2.1.22). Catalysed by alpha-galactosidase: J9537_15415, J9537_19600.
  Stachyose => D-Gal alpha 1->6D-Gal alpha 1->6D-Glucose. Stachyose + H2O <=> D-Gal alpha 1->6D-Gal alpha 1->6D-Glucose + D-Fructose (R03635, EC 3.2.1.26). Catalysed by beta-fructofuranosidase: J9537_15430.
  D-Gal alpha 1->6D-Gal alpha 1->6D-Glucose => Melibiose + D-Galactose. D-Gal alpha 1->6D-Gal alpha 1->6D-Glucose + H2O <=> D-Galactose + Melibiose (R05549, EC 3.2.1.22). Catalysed by alpha-galactosidase: J9537_15415, J9537_19600.
  D-Glucose 1-phosphate <=> UDP-glucose. UTP + D-Glucose 1-phosphate <=> Diphosphate + UDP-glucose (R00289, EC 2.7.7.9). Catalysed by UTP--glucose-1-phosphate uridylyltransferase: galU (J9537_03815).
  D-Glucose 1-phosphate <=> alpha-D-Glucose 6-phosphate (R00959, EC 5.4.2.2). Catalysed by phosphoglucomutase: J9537_03920.
  3-beta-D-Galactosyl-sn-glycerol <=> Glycerol + D-Galactose. 3-beta-D-Galactosyl-sn-glycerol + H2O <=> D-Galactose + Glycerol (R01104, EC 3.2.1.22). Catalysed by alpha-galactosidase: J9537_15415, J9537_19600.
  Epimelibiose <=> D-Mannose + D-Galactose. Epimelibiose + H2O <=> D-Mannose + D-Galactose (R01329, EC 3.2.1.22). Catalysed by alpha-galactosidase: J9537_15415, J9537_19600.
  Melibiitol <=> D-Sorbitol + D-Galactose. Melibiitol + H2O <=> D-Sorbitol + D-Galactose (R02926, EC 3.2.1.22). Catalysed by alpha-galactosidase: J9537_15415, J9537_19600.
  N-Acetyl-D-galactosamine => N-Acetyl-D-galactosamine 6-phosphate. N-Acetyl-D-galactosamine + Protein N(pi)-phospho-L-histidine <=> N-Acetyl-D-galactosamine 6-phosphate + Protein histidine (R08366, EC 2.7.1.-). Catalysed by N-acetylgalactosamine PTS system EIIA component: J9537_04370; N-acetylgalactosamine PTS system EIIB component: agaB (J9537_04380); N-acetylgalactosamine PTS system EIIC component: J9537_04385; N-acetylgalactosamine PTS system EIID component: J9537_04390.
  D-Galactosamine 6-phosphate => D-Tagatose 6-phosphate. D-Galactosamine 6-phosphate + H2O <=> D-Tagatose 6-phosphate + Ammonia (R08365, EC 3.5.99.-). Catalysed by D-galactosamine 6-phosphate deaminase/isomerase: J9537_03140, J9537_04400.
  D-Galactosamine => D-Galactosamine 6-phosphate. D-Galactosamine + Protein N(pi)-phospho-L-histidine <=> D-Galactosamine 6-phosphate + Protein histidine (R08367, EC 2.7.1.-). Catalysed by N-acetylgalactosamine PTS system EIIA component: J9537_04370.

## Modules complete in this genome
  Galactose degradation, Leloir pathway, galactose => alpha-D-glucose-1P (M00632)
  UDP-Gal biosynthesis, Gal => UDP-Gal (M00554)
  UDP-Galf biosynthesis, UDP-Glc => UDP-Galf (M01004)
